EMBL GEMs Pedobacter cryoconitis PAMC 27485: Tyrosine, Tryptophan, and Phenylalanine Metabolism
Organism: Pedobacter cryoconitis PAMC 27485
18 reactions and 27 genes.
The model file names no subsystems; reactions are grouped by the subsystem or pathway that their identifiers have in BiGG, VMH, KEGG or MetaCyc, so a group may be only a fragment of its pathway.

1. 3-deoxy-D-arabino-heptulosonate 7-phosphate synthetase, EC 2.5.1.54
   D-Erythrose 4-phosphate + H2O + Phosphoenolpyruvate -> 2-Dehydro-3-deoxy-D-arabino-heptonate 7-phosphate + Phosphate  (cytosol)
   Genes: WP_068402379.1

2. 3-dehydroquinate synthase, EC 4.2.3.4
   2-Dehydro-3-deoxy-D-arabino-heptonate 7-phosphate -> 3-Dehydroquinate + Phosphate  (cytosol)
   Genes: WP_068402359.1

3. 3-dehydroquinate dehydratase, irreversible, EC 4.2.1.10
   3-Dehydroquinate -> 3-Dehydroshikimate + H2O  (cytosol)
   Genes: WP_068407275.1

4. Shikimate dehydrogenase, EC 1.1.1.282
   3-Dehydroshikimate + H+ + NADPH <-> NADP+ + Shikimate  (cytosol)
   Genes: WP_068405013.1

5. Shikimate kinase, EC 2.7.1.71
   ATP + Shikimate -> ADP + H+ + Shikimate 5-phosphate  (cytosol)
   Genes: WP_068406039.1

6. 3-phosphoshikimate 1-carboxyvinyltransferase, EC 2.5.1.19
   Phosphoenolpyruvate + Shikimate 5-phosphate <-> 5-O-(1-Carboxyvinyl)-3-phosphoshikimate + Phosphate  (cytosol)
   Genes: WP_068402381.1

7. Chorismate synthase, EC 4.2.3.5
   5-O-(1-Carboxyvinyl)-3-phosphoshikimate -> Chorismate + Phosphate  (cytosol)
   Genes: WP_068402383.1

8. Anthranilate synthase, EC 4.1.3.27
   Chorismate + L-Glutamine -> Anthranilate + L-Glutamate + H+ + Pyruvate  (cytosol)
   Genes: WP_068395525.1 or WP_068398472.1 or WP_068404970.1 or (WP_068404970.1 and WP_068404972.1)

9. Anthranilate phosphoribosyltransferase, EC 2.4.2.18
   Anthranilate + 5-Phospho-alpha-D-ribose 1-diphosphate -> Diphosphate + N-(5-Phospho-D-ribosyl)anthranilate  (cytosol)
   Genes: WP_068395525.1 or WP_068404970.1

10. Phosphoribosylanthranilate isomerase (irreversible), EC 5.3.1.24
   N-(5-Phospho-D-ribosyl)anthranilate -> 1-(2-Carboxyphenylamino)-1-deoxy-D-ribulose 5-phosphate  (cytosol)
   Genes: WP_068395527.1

11. Indole-3-glycerol-phosphate synthase, EC 4.1.1.48
   1-(2-Carboxyphenylamino)-1-deoxy-D-ribulose 5-phosphate + H+ -> C'-(3-Indolyl)-glycerol 3-phosphate + CO2 + H2O  (cytosol)
   Genes: WP_068404977.1

12. Tryptophan synthase (indoleglycerol phosphate), EC 4.2.1.20
   C'-(3-Indolyl)-glycerol 3-phosphate + L-Serine -> Glyceraldehyde 3-phosphate + H2O + L-Tryptophan  (cytosol)
   Genes: WP_068395530.1 or (WP_068395529.1 and WP_068395530.1)

13. Tryptophan synthase (indoleglycerol phosphate), EC 4.2.1.20
   C'-(3-Indolyl)-glycerol 3-phosphate -> Glyceraldehyde 3-phosphate + Indole  (cytosol)
   Genes: WP_068395530.1

14. Tryptophan synthase (indole), EC 4.2.1.20
   Indole + L-Serine -> H2O + L-Tryptophan  (cytosol)
   Genes: WP_068395529.1

15. Phenylalanine transaminase, EC 2.6.1.9
   2-Oxoglutarate + L-Phenylalanine <-> L-Glutamate + Phenylpyruvate  (cytosol)
   Genes: WP_068395761.1 or WP_068397447.1 or WP_068398164.1 or WP_068399476.1 or WP_068400579.1 or WP_068400656.1 or WP_068405486.1 or WP_068406736.1 or WP_068407076.1 or WP_068407170.1

16. Tyrosine transaminase, EC 2.6.1.1, 2.6.1.5, 2.6.1.57
   2-Oxoglutarate + L-Tyrosine <-> 3-(4-Hydroxyphenyl)pyruvate + L-Glutamate  (cytosol)
   Genes: WP_068395761.1 or WP_068397447.1 or WP_068398164.1 or WP_068399476.1 or WP_068405486.1 or WP_068407076.1 or WP_068407170.1

17. Chorismate mutase, EC 5.4.99.5
   Chorismate -> Prephenate  (cytosol)
   Genes: WP_068402379.1 or WP_068407569.1 or WP_084359221.1

18. Prephenate dehydratase, EC 4.2.1.91
   H+ + Prephenate -> CO2 + H2O + Phenylpyruvate  (cytosol)
   Genes: WP_068407569.1 or WP_084359221.1